Pathway: Cysteine and methionine metabolism - Thiohalobacter sp. COW1
KEGG pathway thic00270
Organism: Thiohalobacter sp. COW1 (Prokaryotes > Bacteria > other Gammaproteobacteria > Thiohalobacter)
Derived from the reference map by orthology, which does not show that the pathway is active here.
Only part of this genome's gene assignments is listed here.
Class: Metabolism > Amino acid metabolism

[Methionine biosynthesis, aspartate => homoserine => methionine (module M00017, partly present)]
(1) L-Aspartate => 4-Phospho-L-aspartate. ATP + L-Aspartate <=> ADP + 4-Phospho-L-aspartate (R00480, EC 2.7.2.4). Catalysed by aspartate kinase: lysC (TspCOW1_01440).
(2) 4-Phospho-L-aspartate => L-Aspartate 4-semialdehyde. L-Aspartate 4-semialdehyde + Orthophosphate + NADP+ <=> 4-Phospho-L-aspartate + NADPH + H+ (R02291, EC 1.2.1.11). Catalysed by aspartate-semialdehyde dehydrogenase: asd (TspCOW1_10900).
(3) L-Aspartate 4-semialdehyde <=> L-Homoserine. L-Homoserine + NAD+ <=> L-Aspartate 4-semialdehyde + NADH + H+ (R01773, EC 1.1.1.3). Catalysed by homoserine dehydrogenase: hom (TspCOW1_06200). Alternatively: L-Homoserine + NADP+ <=> L-Aspartate 4-semialdehyde + NADPH + H+ (R01775, EC 1.1.1.3). Catalysed by homoserine dehydrogenase: hom.
(4) L-Homoserine <=> O-Succinyl-L-homoserine. Succinyl-CoA + L-Homoserine <=> CoA + O-Succinyl-L-homoserine (R01777, EC 2.3.1.46). Catalysed by homoserine O-succinyltransferase/O-acetyltransferase: TspCOW1_19480.
(5) O-Succinyl-L-homoserine => L-Cystathionine. Reaction R03260.
(6) From the product of step 3: L-Homoserine => O-Phospho-L-homoserine. Reaction R01771.
(7) O-Phospho-L-homoserine => L-Cystathionine. Reaction R13363.
(8) L-Cystathionine => L-Homocysteine. Reaction R01286.
(9) L-Homocysteine => L-Methionine. 5-Methyltetrahydrofolate + L-Homocysteine <=> Tetrahydrofolate + L-Methionine (R00946, EC 2.1.1.13). Catalysed by 5-methyltetrahydrofolate--homocysteine methyltransferase: metH (TspCOW1_23150). Alternatively: 5-Methyltetrahydropteroyltri-L-glutamate + L-Homocysteine <=> Tetrahydropteroyltri-L-glutamate + L-Methionine (R04405, EC 2.1.1.14). Catalysed by 5-methyltetrahydropteroyltriglutamate--homocysteine methyltransferase: metE (TspCOW1_15240).

[Methionine degradation (module M00035, partly present)]
(1) L-Methionine => S-Adenosyl-L-methionine. Orthophosphate + Diphosphate + S-Adenosyl-L-methionine <=> ATP + L-Methionine + H2O (R00177, EC 2.5.1.6). Catalysed by S-adenosylmethionine synthetase: metK_1 (TspCOW1_02640), metK_2 (TspCOW1_28080).
(2) S-Adenosyl-L-methionine => S-Adenosyl-L-homocysteine. S-Adenosyl-L-methionine + DNA cytosine <=> S-Adenosyl-L-homocysteine + 5-Methylcytosine in DNA (R04858, EC 2.1.1.37). Catalysed by DNA (cytosine-5)-methyltransferase 1: TspCOW1_02390.
(3) S-Adenosyl-L-homocysteine => L-Homocysteine. S-Adenosyl-L-homocysteine + H2O <=> Adenosine + L-Homocysteine (R00192, EC 3.13.2.1). Catalysed by adenosylhomocysteinase: ahcY_1 (TspCOW1_10260), TspCOW1_17850, ahcY_2 (TspCOW1_28070).
(4) L-Serine + L-Homocysteine => L-Cystathionine. Reaction R01290.

[Further reactions]
S-Adenosyl-L-methionine => S-Adenosylmethioninamine. S-Adenosyl-L-methionine + H+ <=> S-Adenosylmethioninamine + CO2 (R00178, EC 4.1.1.50). Catalysed by S-adenosylmethionine decarboxylase: speD (TspCOW1_13700), TspCOW1_28630.
S-Adenosylmethioninamine => 5'-Methylthioadenosine. S-Adenosylmethioninamine + Putrescine <=> 5'-Methylthioadenosine + Spermidine (R01920, EC 2.5.1.16). Catalysed by spermidine synthase: speE_1 (TspCOW1_18240), speE_2 (TspCOW1_26160).
5'-Methylthioadenosine => S-Methyl-5-thio-D-ribose 1-phosphate. 5'-Methylthioadenosine + Orthophosphate <=> Adenine + S-Methyl-5-thio-D-ribose 1-phosphate (R01402, EC 2.4.2.28). Catalysed by purine-nucleoside/S-methyl-5'-thioadenosine phosphorylase / adenosine deaminase: TspCOW1_31860.
S-Methyl-5-thio-D-ribose 1-phosphate <=> S-Methyl-5-thio-D-ribulose 1-phosphate (R04420, EC 5.3.1.23). Catalysed by methylthioribose-1-phosphate isomerase: mtnA (TspCOW1_04550).
L-Serine <=> O-Acetyl-L-serine. L-Serine + Acetyl-CoA <=> O-Acetyl-L-serine + CoA (R00586, EC 2.3.1.30). Catalysed by serine O-acetyltransferase: cysE (TspCOW1_14350).
5'-Methylthioadenosine => 5'-S-Methyl-5'-thioinosine. 5'-Methylthioadenosine + H2O <=> 5'-S-Methyl-5'-thioinosine + Ammonia (R09660, EC 3.5.4.31). Catalysed by 5-methylthioadenosine/S-adenosylhomocysteine deaminase: TspCOW1_04510.
5'-S-Methyl-5'-thioinosine => S-Methyl-5-thio-D-ribose 1-phosphate. 5'-S-Methyl-5'-thioinosine + Orthophosphate <=> Hypoxanthine + S-Methyl-5-thio-D-ribose 1-phosphate (R09668, EC 2.4.2.44). Catalysed by 5'-methylthioinosine phosphorylase: TspCOW1_05220.
S-Inosyl-L-homocysteine => S-Adenosyl-L-homocysteine. S-Adenosyl-L-homocysteine + H2O <=> S-Inosyl-L-homocysteine + Ammonia (R00193, EC 3.5.4.28). Catalysed by 5-methylthioadenosine/S-adenosylhomocysteine deaminase: TspCOW1_04510.
L-Homoserine => O-Acetyl-L-homoserine. Acetyl-CoA + L-Homoserine <=> CoA + O-Acetyl-L-homoserine (R01776, EC 2.3.1.31). Catalysed by homoserine O-succinyltransferase/O-acetyltransferase: TspCOW1_19480.
2-Oxobutanoate <=> (S)-2-Aminobutanoate. (S)-2-Aminobutanoate + 2-Oxoglutarate <=> 2-Oxobutanoate + L-Glutamate (R10991, EC 2.6.1.42). Catalysed by branched-chain amino acid aminotransferase: ilvE (TspCOW1_20820).
(S)-2-Aminobutanoate => gamma-L-Glutamyl-L-2-aminobutyrate. ATP + L-Glutamate + (S)-2-Aminobutanoate <=> ADP + Orthophosphate + gamma-L-Glutamyl-L-2-aminobutyrate (R10993, EC 6.3.2.2). Catalysed by glutamate---cysteine ligase: TspCOW1_27910.
O-Succinyl-L-homoserine => L-Homocysteine. O-Succinyl-L-homoserine + Hydrogen sulfide <=> L-Homocysteine + Succinate (R01288, EC 2.5.1.-). Catalysed by O-succinylhomoserine sulfhydrylase: metZ (TspCOW1_10750).
3-Sulfino-L-alanine => 3-Sulfinylpyruvate. 3-Sulfino-L-alanine + 2-Oxoglutarate <=> 3-Sulfinylpyruvate + L-Glutamate (R02619, EC 2.6.1.1). Catalysed by aspartate aminotransferase: aspC (TspCOW1_04880).
Mercaptopyruvate => Pyruvate. Mercaptopyruvate + Thioredoxin <=> Hydrogen sulfide + Pyruvate + Thioredoxin disulfide (R03105, EC 2.8.1.2). Catalysed by thiosulfate/3-mercaptopyruvate sulfurtransferase: TspCOW1_03940, sseA (TspCOW1_17810).
L-Cysteine <=> Mercaptopyruvate. L-Cysteine + 2-Oxoglutarate <=> Mercaptopyruvate + Glutamate (R00896, EC 2.6.1.1). Catalysed by aspartate aminotransferase: aspC.
L-Cysteate <=> 3-Sulfopyruvate. L-Cysteate + 2-Oxoglutarate <=> 3-Sulfopyruvate + L-Glutamate (R02433, EC 2.6.1.1). Catalysed by aspartate aminotransferase: aspC.
O-Phospho-L-serine <=> 3-Phosphonooxypyruvate. O-Phospho-L-serine + 2-Oxoglutarate <=> 3-Phosphonooxypyruvate + L-Glutamate (R04173, EC 2.6.1.52). Catalysed by phosphoserine aminotransferase: serC (TspCOW1_04570).
3-Phosphonooxypyruvate <=> 3-Phospho-D-glycerate. 3-Phospho-D-glycerate + NAD+ <=> 3-Phosphonooxypyruvate + NADH + H+ (R01513, EC 1.1.1.95). Catalysed by D-3-phosphoglycerate dehydrogenase / 2-oxoglutarate reductase: TspCOW1_04580.
O-Acetyl-L-serine => S-Sulfo-L-cysteine. O-Acetyl-L-serine + Thiosulfate <=> S-Sulfo-L-cysteine + Acetate (R03132, EC 2.5.1.144). Catalysed by S-sulfo-L-cysteine synthase (O-acetyl-L-serine-dependent): cysM (TspCOW1_15840).
